Adenosylcobalamin biosynthesis in Nitrincola nitratireducens

Class: Cofactor biosynthesis. Proteins placed by automatic annotation (unreviewed entries).

Sub-pathway: adenosylcobalamin from cob(II)yrinate a,c-diamide
Step 2 of 7: corrinoid adenosyltransferase (EC 2.5.1.17). Genes: yvqK (D791_00077, W9V753)
  2 cob(II)yrinate a,c diamide + reduced [electron-transfer flavoprotein] + 2 ATP = 2 adenosylcob(III)yrinate a,c-diamide + 2 triphosphate + oxidized [electron-transfer flavoprotein] + 3 H(+) [RHEA:11528]
  2 cob(II)alamin + reduced [electron-transfer flavoprotein] + 2 ATP = 2 adenosylcob(III)alamin + 2 triphosphate + oxidized [electron-transfer flavoprotein] + 3 H(+) [RHEA:28671]
Step 2 of 7: corrinoid adenosyltransferase (EC 2.5.1.17). Genes: btuR (D791_00244, W9VA39)
  2 cob(II)alamin + reduced [electron-transfer flavoprotein] + 2 ATP = 2 adenosylcob(III)alamin + 2 triphosphate + oxidized [electron-transfer flavoprotein] + 3 H(+) [RHEA:28671]
  2 cob(II)yrinate a,c diamide + reduced [electron-transfer flavoprotein] + 2 ATP = 2 adenosylcob(III)yrinate a,c-diamide + 2 triphosphate + oxidized [electron-transfer flavoprotein] + 3 H(+) [RHEA:11528]
Step 5 of 7: adenosylcobinamide-phosphate guanylyltransferase (EC 2.7.7.62); adenosylcobinamide kinase (EC 2.7.1.156). Genes: cobP (D791_00253, W9V7Q7)
  adenosylcob(III)inamide phosphate + GTP + H(+) = adenosylcob(III)inamide-GDP + diphosphate [RHEA:22712]
  adenosylcob(III)inamide + GTP = adenosylcob(III)inamide phosphate + GDP + H(+) [RHEA:15765]
  adenosylcob(III)inamide + ATP = adenosylcob(III)inamide phosphate + ADP + H(+) [RHEA:15769]
Step 7 of 7: adenosylcobinamide-GDP ribazoletransferase (EC 2.7.8.26). Genes: cobS (D791_00258, W9V7R3)
  alpha-ribazole 5'-phosphate + adenosylcob(III)inamide-GDP = adenosylcob(III)alamin 5'-phosphate + GMP + H(+) [RHEA:23560]
  alpha-ribazole + adenosylcob(III)inamide-GDP = adenosylcob(III)alamin + GMP + H(+) [RHEA:16049]

Sub-pathway: precorrin-2 from uroporphyrinogen III
Step 1 of 1: uroporphyrinogen-III C-methyltransferase (EC 2.1.1.107); precorrin-2 dehydrogenase (EC 1.3.1.76); sirohydrochlorin ferrochelatase (EC 4.99.1.4). Genes: cysG_1 (D791_01886, W9VKN5)
  uroporphyrinogen III + 2 S-adenosyl-L-methionine = precorrin-2 + 2 S-adenosyl-L-homocysteine + H(+) [RHEA:32459]
  precorrin-2 + NAD(+) = sirohydrochlorin + NADH + 2 H(+) [RHEA:15613]
  siroheme + 2 H(+) = sirohydrochlorin + Fe(2+) [RHEA:24360]

Not placed at a step:
Member: threonine-phosphate decarboxylase (EC 4.1.1.81). Genes: cobD (D791_00254, W9VA48)
  O-phospho-L-threonine + H(+) = (R)-1-aminopropan-2-yl phosphate + CO2 [RHEA:11492]
Other members. Genes: cobD (D791_00255, W9V0B3), D791_00256 (W9V0R9), cobQ (D791_00243, W9V7P8), D791_00252 (W9VR77)
